Vesicle trafficking > exocytic trafficking > Exocyst complex > component SEC5
Oryza sativa ssp. indica, MapMan bin assignment (PLAZA 5.0)

Identifier: 22.5.1.3
Parent bin: Vesicle trafficking > exocytic trafficking > Exocyst complex

Genes assigned to this bin (1):
- OsR498G0408565700.01
